Organism: Rhodococcus coprophilus. Proteins placed by automatic annotation (unreviewed entries).

Sub-pathway: IMP from hypoxanthine
Step 1 of 1: hypoxanthine phosphoribosyltransferase (EC 2.4.2.8). Genes: hpt (NCTC10994_02210, A0A2X4UDI7)
  IMP + diphosphate = hypoxanthine + 5-phospho-alpha-D-ribose 1-diphosphate [RHEA:17973]
  GMP + diphosphate = guanine + 5-phospho-alpha-D-ribose 1-diphosphate [RHEA:25424]

Pathway: IMP biosynthesis via salvage pathway (purine metabolism) in Rhodococcus coprophilus.
